Organism: Fragaria vesca
Source: MapMan bin assignment (PLAZA 5.0)

Genes assigned to this bin (4):
FvH4_3g00390, FvH4_3g31260, FvH4_6g40620, FvH4_1g28790

MapMan bin: Protein modification > phosphorylation > CAMK protein kinase superfamily > SNF1-related SnRK1 kinase complex > regulatory subunit beta
Identifier: 18.4.5.1.2
Parent bin: Protein modification > phosphorylation > CAMK protein kinase superfamily > SNF1-related SnRK1 kinase complex
